EMBL GEMs Shewanella marina JCM 15074: Energy Metabolism
Organism: Shewanella marina JCM 15074
4 reactions and 3 genes.
The model file names no subsystems; reactions are grouped by the subsystem or pathway that their identifiers have in BiGG, VMH, KEGG or MetaCyc, so a group may be only a fragment of its pathway.

- 2 Fe3+ [extracellular space] + Ubiquinol [cytosol] => 2 Fe2+ [extracellular space] + 2 H+ [extracellular space] + Ubiquinone [cytosol]. Quinon:iron(III) oxidoreductase, no gene assigned.
- 3 H+ [cytosol] + Nicotinamide adenine dinucleotide - reduced [cytosol] + Ubiquinone [cytosol] => Nicotinamide adenine dinucleotide [cytosol] + 2 H+ [extracellular space] + Ubiquinol [cytosol]. NADH dehydrogenase, encoded by WP_025823082.1 or WP_025823169.1.
- Ferrocytochrome c C42H53FeN8O6S2 + Ferricytochrome c <=> Ferricytochrome b + Ferrocytochrome C in the cytosol. Cytochrome b Cytochrome c electron transfer, encoded by WP_025820612.1.
- Menaquinol 8 [cytosol] + 2 Ferricytochrome b [cytosol] => Menaquinone 8 [cytosol] + 2 H+ [periplasm] + 2 Ferrocytochrome c C42H53FeN8O6S2 [cytosol]. Cytochrome b Menaquinone oxidoreductase, no gene assigned.